Organism: Beggiatoa alba B18LD. Proteins placed by automatic annotation (unreviewed entries).

Member: enoyl-[acyl-carrier-protein] reductase (NADH) (EC 1.3.1.9). Genes: BegalDRAFT_0765 (I3CDI3), BegalDRAFT_2854 (I3CJ94)
  a 2,3-saturated acyl-[ACP] + NAD(+) = a (2E)-enoyl-[ACP] + NADH + H(+) [RHEA:10240]
Member: beta-ketoacyl-[acyl-carrier-protein] synthase III (EC 2.3.1.180). Genes: fabH (BegalDRAFT_2000, I3CGX3)
  malonyl-[ACP] + acetyl-CoA + H(+) = 3-oxobutanoyl-[ACP] + CO2 + CoA [RHEA:12080]
Member: 3-hydroxyacyl-[acyl-carrier-protein] dehydratase (EC 4.2.1.59); trans-2-decenoyl-[acyl-carrier-protein] isomerase (EC 5.3.3.14). Genes: fabA (BegalDRAFT_0376, I3CCF3)
  a (3R)-hydroxyacyl-[ACP] = a (2E)-enoyl-[ACP] + H2O [RHEA:13097]
  (3R)-hydroxydecanoyl-[ACP] = (2E)-decenoyl-[ACP] + H2O [RHEA:41860]
  (2E)-decenoyl-[ACP] = (3Z)-decenoyl-[ACP] [RHEA:23568]
Member: 3-oxoacyl-[acyl-carrier-protein] reductase (EC 1.1.1.100). Genes: BegalDRAFT_2002 (I3CGX5)
  a (3R)-hydroxyacyl-[ACP] + NADP(+) = a 3-oxoacyl-[ACP] + NADPH + H(+) [RHEA:17397]
Member: beta-ketoacyl-[acyl-carrier-protein] synthase I (EC 2.3.1.41). Genes: BegalDRAFT_0377 (I3CCF4)
  a fatty acyl-[ACP] + malonyl-[ACP] + H(+) = a 3-oxoacyl-[ACP] + holo-[ACP] + CO2 [RHEA:22836]
  (3Z)-decenoyl-[ACP] + malonyl-[ACP] + H(+) = 3-oxo-(5Z)-dodecenoyl-[ACP] + holo-[ACP] + CO2 [RHEA:54940]
Member: beta-ketoacyl-[acyl-carrier-protein] synthase I (EC 2.3.1.41); beta-ketoacyl-[acyl-carrier-protein] synthase II (EC 2.3.1.179). Genes: BegalDRAFT_2004 (I3CGX7)
  a fatty acyl-[ACP] + malonyl-[ACP] + H(+) = a 3-oxoacyl-[ACP] + holo-[ACP] + CO2 [RHEA:22836]
  (9Z)-hexadecenoyl-[ACP] + malonyl-[ACP] + H(+) = 3-oxo-(11Z)-octadecenoyl-[ACP] + holo-[ACP] + CO2 [RHEA:55040]
Other members. Genes: acpP (BegalDRAFT_2003, I3CGX6), BegalDRAFT_2356 (I3CHW6)

Pathway: fatty acid biosynthesis (lipid metabolism) in Beggiatoa alba B18LD.
